Stilbenoid, diarylheptanoid and gingerol biosynthesis - Quercus lobata (valley oak)
KEGG pathway qlo00945
Organism: Quercus lobata (valley oak) (Eukaryotes > Plants > Eudicots > Beech family)
Derived from the reference map by orthology, which does not show that the pathway is active here.
Only part of this genome's gene assignments is listed here.
Class: Metabolism > Biosynthesis of other secondary metabolites

Stilbenoids are a group of phenolic compounds, biosynthetically interrelated through their common origin from a C6-C2-C6 intermediate, such as resveratol found in grapes. Stilbenoids can also exist as glycosides (e.g., piceid). Combretastatins are potentially useful stilbenoid natural products with known antitumor activity. Diarylheptanoid is a compound group having phenyl rings at 1,7 positions of n-heptane (C6-C7-C6), such as curcumin found in the ginger family. [6]-Gingerol is a major active component of ginger and has diverse pharmacologic effects.

Reactions:
* Cinnamoyl-CoA => p-Coumaroyl-CoA. Cinnamoyl-CoA + [Reduced NADPH---hemoprotein reductase] + Oxygen <=> p-Coumaroyl-CoA + [Oxidized NADPH---hemoprotein reductase] + H2O (R08815, EC 1.14.14.91). Catalysed by trans-cinnamate 4-monooxygenase: 115957238, 115967336, C4H (115984444).
* p-Coumaroyl-CoA => 4-Coumaroylshikimate. p-Coumaroyl-CoA + Shikimate <=> CoA + 4-Coumaroylshikimate (R02416, EC 2.3.1.133). Catalysed by shikimate O-hydroxycinnamoyltransferase: 115950297, 115951637, 115953877, 115953924, 115961871, 115961872, 115962977, 115964240, 115964895, SHT (115968664), 115969064, 115969075, 115973541, 115978811, 115980690, 115981097, 115981099, 115982090, 115988388, 115988655, HCT (115989730), 115990643, 115990646, 115990700, 115990711, 115990712, 115990716, 115990718, GLC (115991958).
* 4-Coumaroylshikimate => 5-O-Caffeoylshikimic acid. 4-Coumaroylshikimate + [Reduced NADPH---hemoprotein reductase] + Oxygen <=> 5-O-Caffeoylshikimic acid + [Oxidized NADPH---hemoprotein reductase] + H2O (R06582, EC 1.14.14.96). Catalysed by 5-O-(4-coumaroyl)-D-quinate 3'-monooxygenase: CYP98A3 (115953326).
* 5-O-Caffeoylshikimic acid => Caffeoyl-CoA. 5-O-Caffeoylshikimic acid + CoA <=> Caffeoyl-CoA + Shikimate (R07433, EC 2.3.1.133). Catalysed by shikimate O-hydroxycinnamoyltransferase: 115950297, 115951637, 115953877, 115953924, 115961871, 115961872, 115962977, 115964240, 115964895, SHT, 115969064, 115969075, 115973541, 115978811, 115980690, 115981097, 115981099, 115982090, 115988388, 115988655, HCT, 115990643, 115990646, 115990700, 115990711, 115990712, 115990716, 115990718, GLC.
* Caffeoyl-CoA => Feruloyl-CoA. S-Adenosyl-L-methionine + Caffeoyl-CoA <=> S-Adenosyl-L-homocysteine + Feruloyl-CoA (R01942, EC 2.1.1.104). Catalysed by caffeoyl-CoA O-methyltransferase: 115968823, 115976158, 115976159, 115976161, 115976162, 115976164, 115976166, 115976167, 115995011.
* p-Coumaroyl-CoA => p-Coumaroyl quinic acid. p-Coumaroyl-CoA + Quinate <=> CoA + p-Coumaroyl quinic acid (R07432, EC 2.3.1.133). Catalysed by shikimate O-hydroxycinnamoyltransferase: 115950297, 115951637, 115953877, 115953924, 115961871, 115961872, 115962977, 115964240, 115964895, SHT, 115969064, 115969075, 115973541, 115978811, 115980690, 115981097, 115981099, 115982090, 115988388, 115988655, HCT, 115990643, 115990646, 115990700, 115990711, 115990712, 115990716, 115990718, GLC.
* p-Coumaroyl quinic acid => Chlorogenate. p-Coumaroyl quinic acid + [Reduced NADPH---hemoprotein reductase] + Oxygen <=> Chlorogenate + [Oxidized NADPH---hemoprotein reductase] + H2O (R04342, EC 1.14.14.96). Catalysed by 5-O-(4-coumaroyl)-D-quinate 3'-monooxygenase: CYP98A3.
* Chlorogenate => Caffeoyl-CoA. Caffeoyl-CoA + Quinate <=> CoA + Chlorogenate (R01945, EC 2.3.1.133). Catalysed by shikimate O-hydroxycinnamoyltransferase: 115950297, 115951637, 115953877, 115953924, 115961871, 115961872, 115962977, 115964240, 115964895, SHT, 115969064, 115969075, 115973541, 115978811, 115980690, 115981097, 115981099, 115982090, 115988388, 115988655, HCT, 115990643, 115990646, 115990700, 115990711, 115990712, 115990716, 115990718, GLC.
